Organism: Oryza sativa Japonica Group
Source: MapMan bin assignment (MapMan store resource 541)

Genes assigned to this bin (1):
- LOC4343387 (condensin-2 complex subunit H2)

MapMan bin: Cell division > cell cycle organisation > chromatin condensation > condensin I/II complex > condensin-II-specific components > regulatory Kleisin component CAP-H2
Identifier: 13.2.2.1.4.3
Parent bin: Cell division > cell cycle organisation > chromatin condensation > condensin I/II complex > condensin-II-specific components
